Chorismate biosynthesis in Hymenobacter sediminicola

Class: Metabolic intermediate biosynthesis. Proteins placed by automatic annotation (unreviewed entries).

Sub-pathway: chorismate from D-erythrose 4-phosphate and phosphoenolpyruvate
Step 3 of 7: 3-dehydroquinate dehydratase (EC 4.2.1.10). Genes: aroQ (H4317_12250, A0A7G7W3L0)
  3-dehydroquinate = 3-dehydroshikimate + H2O [RHEA:21096]
Step 5 of 7: shikimate kinase (EC 2.7.1.71). Genes: aroK (H4317_01665, A0A7G7W869)
  shikimate + ATP = 3-phosphoshikimate + ADP + H(+) [RHEA:13121]
Step 6 of 7: 3-phosphoshikimate 1-carboxyvinyltransferase (EC 2.5.1.19). Genes: H4317_14685 (A0A7G7WCU5)
  3-phosphoshikimate + phosphoenolpyruvate = 5-O-(1-carboxyvinyl)-3-phosphoshikimate + phosphate [RHEA:21256]
Step 7 of 7: chorismate synthase (EC 4.2.3.5). Genes: aroC (H4317_04185, A0A7G7W9H4)
  5-O-(1-carboxyvinyl)-3-phosphoshikimate = chorismate + phosphate [RHEA:21020]
